Tesmin
Organism: Rattus norvegicus (translated from human by orthology)
Evidence: text mining, prediction, high-throughput screens or automatic expansion of pathway diagrams; not curated as such by hand
Identifier: Q5XHX9
Protein name: Tesmin

Text-mined or predicted regulation:
- Transcription factors without a cited paper, each regulates transcription of Tesmin: Egr1, Ets1, Gata2, Spi1, Tfap2c, Zfp263 [PAZAR, DoRothEA confidence D]; Sp4 [ReMap, DoRothEA confidence D]